Organism: Chenopodium quinoa
Source: MapMan bin assignment (PLAZA 5.0)

Genes assigned to this bin (473):
LOC110703183, AUR62019742, LOC110731190, LOC110690889, AUR62001452, AUR62009918, AUR62040816, AUR62032658, LOC110725493, LOC110705088, AUR62012589, AUR62010896, LOC110725480, AUR62038717, AUR62008591, AUR62000068, AUR62036607, LOC110737750, AUR62003980, AUR62034432, LOC110718770, AUR62018522, AUR62031497, AUR62035455, AUR62040963,
AUR62043751, AUR62019232, AUR62040316, AUR62019227, AUR62018587, AUR62000060, LOC110720363, AUR62000347, AUR62022440, LOC110737574, LOC110698845, AUR62039983, LOC110731682, AUR62006944, AUR62036846, AUR62022249, AUR62019230, AUR62002493, AUR62012524, AUR62001447, LOC110703983, AUR62007960, AUR62005326, AUR62006716, AUR62043936,
AUR62008780, LOC110736149, AUR62026654, AUR62019591, LOC110706878, AUR62019235, AUR62012613, AUR62029398, AUR62005224, LOC110709120, LOC110715845, LOC110701128, AUR62020731, LOC110693756, AUR62030287, LOC110738258, LOC110704132, AUR62020417, AUR62008902, AUR62005594, LOC110711695, AUR62018259, LOC110701111, AUR62007240, AUR62002818,
AUR62037690, AUR62026749, AUR62043891, LOC110731275, LOC110684287, AUR62037689, AUR62006378, AUR62016692, AUR62002831, AUR62012621, AUR62031119, AUR62036361, AUR62005400, AUR62026660, AUR62023274, AUR62025823, LOC110728236, LOC110720443, AUR62041311, AUR62022023, AUR62002545, LOC110695005, LOC110712823, AUR62000361, AUR62043207,
AUR62040153, LOC110712765, AUR62005853, AUR62000055, LOC110696399, AUR62017055, AUR62012776, AUR62000238, LOC110684474, AUR62016255, AUR62022256, LOC110736468, LOC110693373, AUR62026745, AUR62043924, AUR62014674, LOC110730105, LOC110736505, AUR62002464, AUR62037279, AUR62031815, AUR62006685, AUR62013519, AUR62019008, LOC110701275,
AUR62016071, AUR62014681, LOC110708155, LOC110705722, LOC110704131, LOC110684066, LOC110724153, AUR62026747, AUR62020739, AUR62000247, AUR62027588, LOC110701690, AUR62033786, AUR62041014, AUR62029609, AUR62012396, AUR62012627, AUR62006945, AUR62013871, LOC110693422, AUR62022034, LOC110684693, AUR62012624, AUR62006946, LOC110702159,
AUR62028150, LOC110685387, AUR62042394, AUR62001162, LOC110735869, LOC110721106, LOC110731913, LOC110693424, AUR62014608, AUR62023702, AUR62017981, LOC110704095, AUR62014987, AUR62021279, AUR62028816, AUR62012775, AUR62003086, AUR62022254, LOC110713070, AUR62014611, AUR62005742, AUR62033153, LOC110728752, AUR62030718, AUR62034901,
LOC110699942, AUR62034633, AUR62008781, AUR62006377, AUR62034902, AUR62042403, AUR62026640, AUR62006693, AUR62026645, AUR62035317, LOC110709151, AUR62000333, LOC110690695, AUR62000061, AUR62034864, AUR62000351, AUR62034859, AUR62012774, AUR62021409, AUR62038205, LOC110732211, LOC110693836, LOC110713458, AUR62012369, AUR62011367,
AUR62014373, AUR62003935, LOC110716257, LOC110714781, AUR62019709, AUR62014581, LOC110693588, AUR62005689, AUR62019240, AUR62004815, AUR62010775, LOC110737836, LOC110713991, LOC110729954, AUR62037641, AUR62013305, AUR62000054, AUR62019378, AUR62034253, LOC110697979, AUR62036355, LOC110709687, LOC110714561, AUR62029601, LOC110714934,
AUR62001333, AUR62034197, LOC110701430, AUR62033294, AUR62017766, AUR62018972, LOC110714944, AUR62019236, AUR62033017, LOC110712747, AUR62012368, AUR62035456, AUR62015218, AUR62039988, AUR62015797, AUR62011075, AUR62038700, LOC110711853, AUR62025974, AUR62040225, AUR62029019, AUR62027895, AUR62001739, AUR62014677, AUR62040784,
LOC110681971, LOC110704948, AUR62019234, LOC110733215, LOC110736167, AUR62006696, LOC110729907, LOC110717911, LOC110696893, AUR62029987, AUR62016902, AUR62039599, LOC110734761, LOC110731412, AUR62002833, LOC110711584, AUR62004635, AUR62012625, LOC110690953, LOC110682453, LOC110738592, AUR62026642, LOC110696847, AUR62034839, LOC110737227,
LOC110736690, LOC110737172, LOC110685753, LOC110699671, AUR62015798, AUR62006687, AUR62010917, AUR62026641, LOC110712766, LOC110736186, AUR62009023, LOC110736451, LOC110713961, LOC110703362, LOC110712744, LOC110737224, AUR62033172, LOC110724768, LOC110702911, AUR62038232, AUR62031958, AUR62012528, LOC110704393, LOC110693433, AUR62022024,
AUR62037794, LOC110714633, AUR62012599, AUR62027194, AUR62034950, AUR62012521, AUR62035720, AUR62023692, LOC110698600, AUR62003448, AUR62021881, AUR62002347, LOC110682091, AUR62016693, AUR62044101, AUR62023701, AUR62031823, AUR62002615, LOC110682338, AUR62006947, LOC110714986, LOC110737928, AUR62044635, AUR62039135, AUR62027190,
AUR62039600, AUR62019231, AUR62030354, AUR62027849, AUR62010301, AUR62028072, AUR62032134, AUR62012594, LOC110728786, LOC110725311, LOC110730226, LOC110736458, LOC110740070, AUR62014600, LOC110702940, AUR62003502, LOC110704133, AUR62022436, AUR62036613, AUR62034875, AUR62036080, LOC110731697, AUR62014593, AUR62000003, LOC110725825,
AUR62028875, AUR62014590, AUR62029969, LOC110711489, AUR62009913, AUR62034865, AUR62022255, AUR62037251, LOC110702066, AUR62039247, LOC110720941, AUR62006686, LOC110736153, AUR62003278, AUR62014914, AUR62044606, AUR62044365, AUR62036724, LOC110684533, AUR62023109, LOC110714987, AUR62011652, AUR62014680, AUR62014192, AUR62034862,
AUR62034250, AUR62026643, AUR62028818, AUR62005004, LOC110687825, LOC110693421, LOC110705529, AUR62022779, LOC110692103, AUR62019238, AUR62000058, AUR62034853, AUR62021377, LOC110692840, AUR62039922, LOC110736154, AUR62002132, AUR62031972, AUR62005373, AUR62028846, AUR62015358, LOC110711050, AUR62012631, AUR62018435, LOC110717991,
AUR62021408, LOC110721603, LOC110694766, AUR62016696, AUR62006592, LOC110732210, LOC110728235, AUR62027193, AUR62016704, AUR62012874, AUR62000594, AUR62025457, AUR62006705, AUR62003981, LOC110737299, AUR62039426, AUR62005401, AUR62014612, AUR62043923, AUR62040663, AUR62014221, AUR62026650, LOC110686552, AUR62003276, AUR62012912,
AUR62031263, AUR62009799, AUR62019233, AUR62034581, LOC110718039, AUR62004776, AUR62033763, AUR62026748, AUR62024764, AUR62019241, AUR62041172, LOC110736011, AUR62016687, LOC110710510, AUR62044608, AUR62043046, LOC110721436, AUR62013872, AUR62019237, AUR62023763, AUR62034580, LOC110716137, AUR62027437, AUR62031962, LOC110736688,
LOC110731411, AUR62012596, AUR62000598, LOC110720942, AUR62027435, AUR62013531, AUR62003889, LOC110709997, AUR62021880, LOC110709254, AUR62021406, AUR62020912, AUR62026661, AUR62014060, LOC110723660, LOC110729130, AUR62034874, AUR62013533, AUR62014173, LOC110721657, LOC110731182, AUR62023176, AUR62044050

MapMan bin: Enzyme classification > EC_2 transferases > EC_2.7 transferase transferring phosphorus-containing group
Identifier: 50.2.7
Parent bin: Enzyme classification > EC_2 transferases
